CTP biosynthesis via de novo pathway in Rickettsia rickettsii str. Iowa

Class: Pyrimidine metabolism. Proteins placed by automatic annotation (unreviewed entries).

Sub-pathway: UDP from UMP (UMPK route)
Step 1 of 1: UMP kinase (EC 2.7.4.22). Genes: pyrH (RrIowa_0242, B0BWC8)
  UMP + ATP = UDP + ADP [RHEA:24400]
